Organism: Zea mays
Source: MapMan bin assignment (PLAZA 5.0)

Genes assigned to this bin (2):
- LOC100284536 (surfeit locus protein 5)
- Zm00001eb228470

MapMan bin: RNA biosynthesis > RNA polymerase II-dependent transcription > transcription co-activation > MEDIATOR complex > head module > component MED22
Identifier: 15.3.4.4.1.8
Parent bin: RNA biosynthesis > RNA polymerase II-dependent transcription > transcription co-activation > MEDIATOR complex > head module
